Coenzyme F0 biosynthesis in Mangrovihabitans endophyticus

Class: Cofactor biosynthesis. Proteins placed by automatic annotation (unreviewed entries).

Member: 5-amino-6-(D-ribitylamino)uracil--L-tyrosine 4-hydroxyphenyl transferase (EC 2.5.1.147); 7,8-didemethyl-8-hydroxy-5-deazariboflavin synthase (EC 4.3.1.32). Genes: fbiC (GCM10012284_20260, A0A8J3BX29)
  5-amino-6-(D-ribitylamino)uracil + L-tyrosine + S-adenosyl-L-methionine = 5-amino-5-(4-hydroxybenzyl)-6-(D-ribitylimino)-5,6-dihydrouracil + 2-iminoacetate + 5'-deoxyadenosine + L-methionine + H(+) [RHEA:55200]
  5-amino-5-(4-hydroxybenzyl)-6-(D-ribitylimino)-5,6-dihydrouracil + S-adenosyl-L-methionine = 7,8-didemethyl-8-hydroxy-5-deazariboflavin + 5'-deoxyadenosine + L-methionine + NH4(+) + H(+) [RHEA:55204]
